Polycyclic aromatic hydrocarbon degradation - Novosphingobium sp. PP1Y
KEGG pathway npp00624
Organism: Novosphingobium sp. PP1Y (Prokaryotes > Bacteria > Alphaproteobacteria > Novosphingobium)
Projected from a reference pathway through KEGG orthologs, so not all of it need apply to this organism.
Class: Metabolism > Xenobiotics biodegradation and metabolism

Reactions
3,4-Dihydroxybenzoate => 4-Carboxy-2-hydroxymuconate semialdehyde. 3,4-Dihydroxybenzoate + Oxygen <=> 4-Carboxy-2-hydroxymuconate semialdehyde (R01632, EC 1.13.11.8). Catalysed by protocatechuate 4,5-dioxygenase, alpha chain: PP1Y_Mpl10353, PP1Y_Mpl10445, PP1Y_Mpl6658; protocatechuate 4,5-dioxygenase, beta chain: PP1Y_Mpl10356, PP1Y_Mpl10448, PP1Y_Mpl6650.
Fluorene => Fluoren-9-ol. Fluorene + Oxygen + NADH + H+ <=> Fluoren-9-ol + NAD+ + H2O (R05422, EC 1.14.12.12). Catalysed by naphthalene 1,2-dioxygenase subunit alpha: PP1Y_AT15992, PP1Y_AT31065.
Fluorene => (+)-(3S,4R)-cis-3,4-Dihydroxy-3,4-dihydrofluorene. Fluorene + Oxygen + NADH + H+ <=> (+)-(3S,4R)-cis-3,4-Dihydroxy-3,4-dihydrofluorene + NAD+ (R05423, EC 1.14.12.12). Catalysed by naphthalene 1,2-dioxygenase subunit alpha: PP1Y_AT15992, PP1Y_AT31065.
Anthracene => Anthracene-cis-1,2-dihydrodiol. Anthracene + Oxygen + NADH + H+ <=> Anthracene-cis-1,2-dihydrodiol + NAD+ (R07704, EC 1.14.12.12). Catalysed by naphthalene 1,2-dioxygenase subunit alpha: PP1Y_AT15992, PP1Y_AT31065.
Anthracene-cis-1,2-dihydrodiol => 1,2-Anthracenediol. Anthracene-cis-1,2-dihydrodiol + NAD+ <=> 1,2-Anthracenediol + NADH + H+ (R07705, EC 1.3.1.29). Catalysed by cis-1,2-dihydro-1,2-dihydroxynaphthalene/dibenzothiophene dihydrodiol dehydrogenase: PP1Y_AT15739.
Benzo[a]pyrene => Benzo[a]pyrene-cis-9,10-dihydrodiol. Benzo[a]pyrene + Oxygen + NADH + H+ <=> Benzo[a]pyrene-cis-9,10-dihydrodiol + NAD+ (R09159, EC 1.14.12.12). Catalysed by naphthalene 1,2-dioxygenase subunit alpha: PP1Y_AT15992, PP1Y_AT31065.
Benzo[a]pyrene-cis-9,10-dihydrodiol => 9,10-Dihydroxybenzo[a]pyrene. Benzo[a]pyrene-cis-9,10-dihydrodiol + NAD+ <=> 9,10-Dihydroxybenzo[a]pyrene + NADH + H+ (R09183, EC 1.3.1.29). Catalysed by cis-1,2-dihydro-1,2-dihydroxynaphthalene/dibenzothiophene dihydrodiol dehydrogenase: PP1Y_AT15739.
cis-4,5-Dihydroxy-4,5-dihydropyrene => 4,5-Dihydroxypyrene. cis-4,5-Dihydroxy-4,5-dihydropyrene + NAD+ <=> 4,5-Dihydroxypyrene + NADH + H+ (R09162, EC 1.3.1.29). Catalysed by cis-1,2-dihydro-1,2-dihydroxynaphthalene/dibenzothiophene dihydrodiol dehydrogenase: PP1Y_AT15739.
